Mycoplasmopsis canis PG 14

Carbohydrate-active enzymes of this genome, by CAZy family (locus or protein name [GenBank protein]).
Taxonomy ID: 1117644
Lineage: cellular organisms; Bacteria; Bacillati; Mycoplasmatota; Mycoplasmoidales; Metamycoplasmataceae; Mycoplasmopsis; Mycoplasmopsis canis
Glycoside Hydrolases (GH) in 9 proteins; Carbohydrate Esterases (CE) in 1 proteins; Carbohydrate-Binding Modules (CBM) in 2 proteins

GH13
  AXW82_02470 [AMD81400.1]
  AXW82_02395 [AMD81386.1]
  AXW82_02425 [AMD81391.1]
GH33
  AXW82_02325 [AMD81374.1]
GH65
  AXW82_02390 [AMD81385.1]
GH84
  AXW82_03135 [AMD81521.1]
  AXW82_02315 [AMD81372.1]
CE9
  AXW82_01450 [AMD81221.1]
CBM32+GH20
  AXW82_01240 [AMD81184.1]
CBM48+GH13
  AXW82_02400 [AMD81387.1]